Reactions with no subsystem in Aeromonas bestiarum (part 1 of 3)
Subsystem of Aeromonas_bestiarum_S14_bc14_testmultiplegenomes (TheMEMOLab/SalmonMicrobialGenomeAtlas_SMGA), a genome-scale metabolic model of Aeromonas bestiarum. It holds 312 reactions and 253 genes.

1. ferrocytochrome c hydrogen peroxide oxidoreductase (R_rxn00014), EC 1.11.1.5
   2 H2O + 2 Ferricytochrome c-553 => 2 H+ + Hydrogen peroxide + 2 Ferrocytochrome c-553  (cytosol)
   Genes: Aeromonas_bestiarum_S14_bc14__testmultiplegenomes.RAST.CDS.4133

2. polyphosphate kinase (R_rxn00104), EC 2.7.4.1
   ATP + H+ + Diphosphate <=> ADP + Inorganic triphosphate  (cytosol)
   Genes: Aeromonas_bestiarum_S14_bc14__testmultiplegenomes.RAST.CDS.3558

3. Triphosphate phosphohydrolase (R_rxn00106), EC 3.6.1.1, 3.6.1.25
   H2O + Inorganic triphosphate => 2 H+ + Phosphate + Diphosphate  (cytosol)
   Genes: Aeromonas_bestiarum_S14_bc14__testmultiplegenomes.RAST.CDS.4512

4. adenylate kinase Inorganic triphosphate (R_rxn10052)
   AMP + Inorganic triphosphate <=> ADP + Diphosphate  (cytosol)
   Genes: Aeromonas_bestiarum_S14_bc14__testmultiplegenomes.RAST.CDS.2565

5. R_rxn42230, EC 2.5.1.17
   2 ATP + Reduced-Flavoproteins + 2 Cbi(II) <=> 3 H+ + 2 Inorganic triphosphate + 2 Adenosyl cobinamide + Oxidized-Flavoproteins  (cytosol)
   Genes: Aeromonas_bestiarum_S14_bc14__testmultiplegenomes.RAST.CDS.405 or Aeromonas_bestiarum_S14_bc14__testmultiplegenomes.RAST.CDS.2506

6. D Mannitol 1 phosphate NAD plus 5 oxidoreductase (R_rxn00546), EC 1.1.1.17
   Nicotinamide adenine dinucleotide + D-Mannitol 1-phosphate <=> H+ + Nicotinamide adenine dinucleotide - reduced + D-Fructose 6-phosphate  (cytosol)
   Genes: Aeromonas_bestiarum_S14_bc14__testmultiplegenomes.RAST.CDS.1058

7. D glucose 6 phosphate aldose ketose isomerase (R_rxn00558), EC 5.3.1.9
   D-Glucose 6-phosphate <=> D-Fructose 6-phosphate  (cytosol)
   Genes: Aeromonas_bestiarum_S14_bc14__testmultiplegenomes.RAST.CDS.652

8. D mannose 6 phosphate aldose ketose isomerase (R_rxn00559), EC 5.3.1.8
   D-Mannose 6-phosphate <=> D-Fructose 6-phosphate  (cytosol)
   Genes: Aeromonas_bestiarum_S14_bc14__testmultiplegenomes.RAST.CDS.2054

9. ATP D fructose 6 phosphotransferase (R_rxn00547), EC 2.7.1.1, 2.7.1.4
   ATP + D-Fructose => H+ + ADP + D-Fructose 6-phosphate  (cytosol)
   Genes: Aeromonas_bestiarum_S14_bc14__testmultiplegenomes.RAST.CDS.3706

10. 6 phospho beta D glucosyl 1 4 D glucose 6 phosphoglucohydrolase (R_rxn00608), EC 3.2.1.86
   H2O + 6-Phospho-beta-D-glucosyl-(1,4)-D-glucose => D-Glucose + D-Glucose 6-phosphate  (cytosol)
   Genes: Aeromonas_bestiarum_S14_bc14__testmultiplegenomes.RAST.CDS.2677

11. Arbutin 6 phosphate glucohydrolase (R_rxn08025), EC 3.2.1.86
   H2O + Arbutin 6-phosphate <=> D-Glucose 6-phosphate + Hydroquinone  (cytosol)
   Genes: Aeromonas_bestiarum_S14_bc14__testmultiplegenomes.RAST.CDS.2677

12. Lactose galactohydrolase (R_rxn00816), EC 3.2.1.108, 3.2.1.23
   H2O + Lactose <=> D-Glucose + D-Galactose  (cytosol)
   Genes: Aeromonas_bestiarum_S14_bc14__testmultiplegenomes.RAST.CDS.352

13. Amylomaltase maltohexaose (R_rxn08129), EC 2.4.1.25
   Maltose + Maltohexaose <=> D-Glucose + Maltoheptaose  (cytosol)
   Genes: Aeromonas_bestiarum_S14_bc14__testmultiplegenomes.RAST.CDS.4371

14. Maltodextrin glucosidase maltopentaose (R_rxn08934)
   H2O + Maltopentaose <=> D-Glucose + Maltotetraose  (cytosol)
   Genes: Aeromonas_bestiarum_S14_bc14__testmultiplegenomes.RAST.CDS.404

15. Maltodextrin glucosidase maltohexaose (R_rxn08935)
   H2O + Maltohexaose <=> D-Glucose + Maltopentaose  (cytosol)
   Genes: Aeromonas_bestiarum_S14_bc14__testmultiplegenomes.RAST.CDS.404

16. Maltodextrin phosphorylase maltopentaose (R_rxn08941)
   Phosphate + Maltopentaose <=> D-Glucose 1-phosphate + Maltotetraose  (cytosol)
   Genes: Aeromonas_bestiarum_S14_bc14__testmultiplegenomes.RAST.CDS.3017

17. Maltodextrin phosphorylase maltohexaose (R_rxn08942)
   Phosphate + Maltohexaose <=> D-Glucose 1-phosphate + Maltopentaose  (cytosol)
   Genes: Aeromonas_bestiarum_S14_bc14__testmultiplegenomes.RAST.CDS.3017

18. Cystathionine L homocysteine lyase deaminating (R_rxn00950), EC 4.4.1.8
   H2O + L-Cystathionine => Pyruvate + Ammonium + L-Homocysteine  (cytosol)
   Genes: Aeromonas_bestiarum_S14_bc14__testmultiplegenomes.RAST.CDS.3840

19. CTP pyruvate 2 O phosphotransferase (R_rxn00411), EC 2.7.1.40
   Pyruvate + CTP => H+ + Phosphoenolpyruvate + CDP  (cytosol)
   Genes: Aeromonas_bestiarum_S14_bc14__testmultiplegenomes.RAST.CDS.3785 or Aeromonas_bestiarum_S14_bc14__testmultiplegenomes.RAST.CDS.1960

20. ribonucleoside diphosphate reductase CDP glutaredoxin (R_rxn09233)
   CDP + grxr <=> H2O + DCDP + grxo  (cytosol)
   Genes: Aeromonas_bestiarum_S14_bc14__testmultiplegenomes.RAST.CDS.3285

21. phosphoadenylyl sulfate reductase glutaredoxin (R_rxn09069), EC 1.8.4.8
   3'-Phosphoadenylyl sulfate + grxr <=> H+ + Adenosine 3',5'-bisphosphate + Sulfite + grxo  (cytosol)
   Genes: Aeromonas_bestiarum_S14_bc14__testmultiplegenomes.RAST.CDS.3285

22. ribonucleoside diphosphate reductase ADP glutaredoxin (R_rxn09231)
   ADP + grxr <=> H2O + DADP + grxo  (cytosol)
   Genes: Aeromonas_bestiarum_S14_bc14__testmultiplegenomes.RAST.CDS.3285

23. Guanylate kinase (R_rxn09562)
   H+ + GMP + DATP <=> GDP + DADP  (cytosol)
   Genes: Aeromonas_bestiarum_S14_bc14__testmultiplegenomes.RAST.CDS.614

24. ribonucleoside diphosphate reductase UDP glutaredoxin (R_rxn09234)
   UDP + grxr <=> H2O + DUDP + grxo  (cytosol)
   Genes: Aeromonas_bestiarum_S14_bc14__testmultiplegenomes.RAST.CDS.3285

25. Adenosine 3 5 bisphosphate 3 phosphohydrolase (R_rxn00137), EC 3.1.3.7
   H2O + Adenosine 3',5'-bisphosphate => Phosphate + AMP  (cytosol)
   Genes: Aeromonas_bestiarum_S14_bc14__testmultiplegenomes.RAST.CDS.4216 or Aeromonas_bestiarum_S14_bc14__testmultiplegenomes.RAST.CDS.1093 or Aeromonas_bestiarum_S14_bc14__testmultiplegenomes.RAST.CDS.2046

26. UTP pyruvate 2 O phosphotransferase (R_rxn00460), EC 2.7.1.40
   Pyruvate + UTP => H+ + UDP + Phosphoenolpyruvate  (cytosol)
   Genes: Aeromonas_bestiarum_S14_bc14__testmultiplegenomes.RAST.CDS.1960 or Aeromonas_bestiarum_S14_bc14__testmultiplegenomes.RAST.CDS.3785

27. 3 Phospho D glyceroyl phosphate phosphohydrolase (R_rxn01103), EC 3.6.1.7
   H2O + 3-Phospho-D-glyceroyl phosphate => H+ + Phosphate + 3-Phospho-D-glycerate  (cytosol)
   Genes: Aeromonas_bestiarum_S14_bc14__testmultiplegenomes.RAST.CDS.2817 or Aeromonas_bestiarum_S14_bc14__testmultiplegenomes.RAST.CDS.2540

28. Acetyl CoA maltose O acetyltransferase (R_rxn01133), EC 2.3.1.79
   Maltose + Acetyl-CoA => Coenzyme A + Acetyl-maltose  (cytosol)
   Genes: Aeromonas_bestiarum_S14_bc14__testmultiplegenomes.RAST.CDS.1125

29. Dihydrolipoamide NAD plus oxidoreductase (R_rxn01241), EC 1.8.1.4
   Nicotinamide adenine dinucleotide + Dihydrolipoamide <=> H+ + Nicotinamide adenine dinucleotide - reduced + Lipoamide  (cytosol)
   Genes: (Aeromonas_bestiarum_S14_bc14__testmultiplegenomes.RAST.CDS.1579 or Aeromonas_bestiarum_S14_bc14__testmultiplegenomes.RAST.CDS.71) or Aeromonas_bestiarum_S14_bc14__testmultiplegenomes.RAST.CDS.71

30. 3 Hydroxy 2 methylpropanoate NAD plus oxidoreductase (R_rxn01480), EC 1.1.1.31
   Nicotinamide adenine dinucleotide + 3-Hydroxy-2-methylpropanoate <=> H+ + Nicotinamide adenine dinucleotide - reduced + 2-Methyl-3-oxopropanoate  (cytosol)
   Genes: (Aeromonas_bestiarum_S14_bc14__testmultiplegenomes.RAST.CDS.467 or Aeromonas_bestiarum_S14_bc14__testmultiplegenomes.RAST.CDS.2738) or Aeromonas_bestiarum_S14_bc14__testmultiplegenomes.RAST.CDS.2658

31. 2 Methyl 3 oxopropanoate NAD plus oxidoreductase CoA propanoylating (R_rxn00671), EC 1.2.1.27
   Nicotinamide adenine dinucleotide + Coenzyme A + 2-Methyl-3-oxopropanoate <=> CO2 + Nicotinamide adenine dinucleotide - reduced + Propanoyl-CoA  (cytosol)
   Genes: Aeromonas_bestiarum_S14_bc14__testmultiplegenomes.RAST.CDS.2654

32. D O Phosphoserine phosphohydrolase (R_rxn02046), EC 3.1.3.3
   H2O + D-O-Phosphoserine => Phosphate + D-Serine  (cytosol)
   Genes: Aeromonas_bestiarum_S14_bc14__testmultiplegenomes.RAST.CDS.919

33. Branched chain acyl CoA dehydrogenase (R_rxn02270), EC 1.3.99.12
   Flavin adenine dinucleotide reduced + Trans-2-Methylbut-2-enoyl-CoA => H+ + Flavin adenine dinucleotide oxidized + 2-Methylbutanoyl-CoA  (cytosol)
   Genes: Aeromonas_bestiarum_S14_bc14__testmultiplegenomes.RAST.CDS.2655

34. O Succinylbenzoyl CoA 1 4 dihydroxy 2 naphthoate lyase (R_rxn02898), EC 4.1.3.36
   O-Succinylbenzoyl-CoA => Coenzyme A + 1,4-Dihydroxy-2-naphthoate  (cytosol)
   Genes: Aeromonas_bestiarum_S14_bc14__testmultiplegenomes.RAST.CDS.1030

35. S 2 Aceto 2 hydroxybutanoate pyruvate lyase carboxylating (R_rxn03194), EC 2.2.1.6
   Hydroxy ethyl Thiamin diphosphate + 2-Oxobutanoate <=> Thiamine diphosphate + (S)-2-Aceto-2-hydroxybutanoate  (cytosol)
   Genes: (Aeromonas_bestiarum_S14_bc14__testmultiplegenomes.RAST.CDS.425 or Aeromonas_bestiarum_S14_bc14__testmultiplegenomes.RAST.CDS.1422) and (Aeromonas_bestiarum_S14_bc14__testmultiplegenomes.RAST.CDS.424 or Aeromonas_bestiarum_S14_bc14__testmultiplegenomes.RAST.CDS.1424)

36. GramNegativeBiomass auto biomass (bio1)
   40.1102 ATP + 35.5403 H2O + 0.00280616 Thiamine diphosphate + 0.00280616 Riboflavin + 0.00280616 Fe2+ + 0.00280616 Iron (Fe3+) + 0.00280616 Nicotinamide adenine dinucleotide + 0.00280616 Nicotinamide adenine dinucleotide phosphate + 0.219088 L-Glutamate + 0.219088 L-Glutamine + 0.00280616 Reduced glutathione + 0.00280616 Coenzyme A + 0.0908319 UTP + 0.00280616 FMN + 0.00280616 Flavin adenine dinucleotide oxidized + 0.00280616 Pyridoxal 5'-phosphate + 0.127801 L-Methionine + 0.00280616 S-Adenosyl-L-methionine + 0.179456 L-Serine + 0.427934 L-Alanine + 0.00280616 Protoheme + 0.135407 GTP + 0.200831 L-Aspartate + 0.50987 Glycine + 0.00280616 UDP-N-acetyl-D-glucosamine + 0.285438 L-Lysine + 0.200831 L-Asparagine + 0.0841036 CTP + 0.00280616 Sulfate + 0.246697 L-Arginine + 0.00280616 Putrescine + 0.0472019 L-Tryptophan + 0.154519 L-Phenylalanine + 0.120677 L-Tyrosine + 0.211073 L-Threonine + 0.0761465 L-Cysteine + 0.00280616 5,6,7,8-Tetrahydrofolate + 0.00280616 10-Formyltetrahydrofolate + 0.00280616 5-Methyltetrahydrofolate + 0.00280616 Biotin + 0.375389 L-Leucine + 0.0127511 DATP + 0.0792636 L-Histidine + 0.352233 L-Valine + 0.184355 L-Proline + 0.00280616 Adenosylcobalamin + 0.0192869 DGTP + 0.00280616 Spermidine + 0.0127511 DTTP + 0.241799 L-Isoleucine + 0.0192869 DCTP + 0.00280616 Siroheme + 0.0250106 Undecaprenyl diphosphate + 0.00280616 Zinc + 0.00280616 Potassium + 0.00280616 ACP + 0.00280616 Calcium + 0.00280616 Copper + 0.00280616 Magnesium + 0.00280616 Manganese + 0.00280616 Chloride + 0.00280616 Co2+ + 0.00280616 Ubiquinone-8 + 0.00280616 Menaquinone 8 + 0.00280616 2-Demethylmenaquinone 8 + 0.0250106 Core oligosaccharide lipid A + 0.0311453 Phosphatidylglycerol (dioctadecanoyl, n-C18:0) + 0.0311453 Phosphatidylethanolamine (dioctadecanoyl, n-C18:0) + 0.0250106 PGP + 0.0311453 Cardiolipin (tetraoctadecanoyl, n-C18:0) + proteinsynth + dnarep + rnatrans => 40 H+ + 40 ADP + 39.9972 Phosphate + Biomass: total + 0.484594 Diphosphate + 0.00280616 5,6-Dimethylbenzimidazole + 0.00280616 Cobinamide + 0.00280616 Apoprotein + 0.0250106 PGPm1  (cytosol)

37. Peptidoglycan subunit synthesis (R_rxn10199)
   Undecaprenyl-diphospho-N-acetylmuramoyl-(N-acetylglucosamine)-L-ala-D-glu-meso-2,6-diaminopimeloyl-D-ala-D-ala + PGPm1 <=> Undecaprenyl diphosphate + PGP  (cytosol)
   Genes: Aeromonas_bestiarum_S14_bc14__testmultiplegenomes.RAST.CDS.3927 or Aeromonas_bestiarum_S14_bc14__testmultiplegenomes.RAST.CDS.4283

38. ATP L selenomethione S adenosyltransferase (R_rxn03264), EC 2.5.1.6
   ATP + H2O + Selenomethionine => H+ + Phosphate + Diphosphate + Se-Adenosylselenomethionine  (cytosol)
   Genes: Aeromonas_bestiarum_S14_bc14__testmultiplegenomes.RAST.CDS.3858

39. dTDP 6 deoxy L mannose NADP plus 4 oxidoreductase (R_rxn03269), EC 1.1.1.133
   Nicotinamide adenine dinucleotide phosphate + gdprmn <=> H+ + Nicotinamide adenine dinucleotide phosphate - reduced + gdpormn  (cytosol)
   Genes: Aeromonas_bestiarum_S14_bc14__testmultiplegenomes.RAST.CDS.3608

40. Undecaprenyl diphospho N acetylmuramoyl N acetylglucosamine (R_rxn03406), EC 6.3.1.2
   ATP + Ammonium + Undecaprenyl-diphospho-N-acetylmuramoyl-(N-acetylglucosamine)-L-alanyl-D-glutamyl-L-lysyl-D-alanyl-D-alanine => H+ + ADP + Phosphate + Undecaprenyl-diphospho-N-acetylmuramoyl-(N-acetylglucosamine)-L-alanyl-D-glutaminyl-L-lysyl-D-alanyl-D-alanine  (cytosol)
   Genes: Aeromonas_bestiarum_S14_bc14__testmultiplegenomes.RAST.CDS.771

41. Undecaprenyl diphospho N acetylmuramoyl N acetylglucosamine (R_rxn03409), EC 6.3.1.2
   ATP + Ammonium + Undecaprenyl-diphospho-N-acetylmuramoyl-(N-acetylglucosamine)-L-ala-D-glu-meso-2,6-diaminopimeloyl-D-ala-D-ala => H+ + ADP + Phosphate + Undecaprenyl-diphospho-N-acetylmuramoyl-(N-acetylglucosamine)-L-alanyl-D-glutaminyl-meso-2,6-diaminopimeloyl-D-alanyl-D-alanine  (cytosol)
   Genes: Aeromonas_bestiarum_S14_bc14__testmultiplegenomes.RAST.CDS.771

42. R05613 (R_rxn03892), EC 2.5.1.-, 2.5.1.33
   Isopentenyl diphosphate + All trans Pentaprenyl diphosphate => H+ + Diphosphate + All trans Hexaprenyl diphosphate  (cytosol)
   Genes: Aeromonas_bestiarum_S14_bc14__testmultiplegenomes.RAST.CDS.1466

43. R05612 (R_rxn03891), EC 2.5.1.-, 2.5.1.30
   Isopentenyl diphosphate + All trans Hexaprenyl diphosphate => H+ + Diphosphate + All-trans-Heptaprenyl diphosphate  (cytosol)
   Genes: Aeromonas_bestiarum_S14_bc14__testmultiplegenomes.RAST.CDS.1466

44. nitric oxide NADPH2 oxygen oxidoreductase (R_rxn03990), EC 1.14.12.17
   2 O2 + Nicotinamide adenine dinucleotide - reduced + 2 Nitric oxide => H+ + Nicotinamide adenine dinucleotide + 2 Nitrate  (cytosol)
   Genes: Aeromonas_bestiarum_S14_bc14__testmultiplegenomes.RAST.CDS.1188

45. nitric oxide NADPH2 oxygen oxidoreductase (R_rxn03991), EC 1.14.12.17
   2 O2 + Nicotinamide adenine dinucleotide phosphate - reduced + 2 Nitric oxide => H+ + Nicotinamide adenine dinucleotide phosphate + 2 Nitrate  (cytosol)
   Genes: Aeromonas_bestiarum_S14_bc14__testmultiplegenomes.RAST.CDS.1188

46. R06063 (R_rxn04132)
   H2O + 5-Hydroxyisourate => H+ + CO2 + alltn_R  (cytosol)
   Genes: unknown gene

47. R06064 (R_rxn04133)
   H2O + 5-Hydroxyisourate => H+ + CO2 + Allantoin  (cytosol)
   Genes: unknown gene

48. FACOAL140ISO (R_rxn05247), EC 6.2.1.3
   ATP + Coenzyme A + Fatty acid (Iso-C14:0) => Diphosphate + AMP + itdcoa  (cytosol)
   Genes: Aeromonas_bestiarum_S14_bc14__testmultiplegenomes.RAST.CDS.2791 or Aeromonas_bestiarum_S14_bc14__testmultiplegenomes.RAST.CDS.3133 or Aeromonas_bestiarum_S14_bc14__testmultiplegenomes.RAST.CDS.1473 or Aeromonas_bestiarum_S14_bc14__testmultiplegenomes.RAST.CDS.3949 or Aeromonas_bestiarum_S14_bc14__testmultiplegenomes.RAST.CDS.1253

49. isotetradecanoyl glycerol 3 phosphate O acyltransferase (R_rxn10207), EC 2.3.1.15
   Glycerol 3-phosphate + itdcoa => Coenzyme A + 1itdecg3p  (cytosol)
   Genes: Aeromonas_bestiarum_S14_bc14__testmultiplegenomes.RAST.CDS.681

50. FACOAL150anteiso (R_rxn05248), EC 6.2.1.3
   ATP + Coenzyme A + Fatty acid (Anteiso-C15:0) => Diphosphate + AMP + aipdcoa  (cytosol)
   Genes: Aeromonas_bestiarum_S14_bc14__testmultiplegenomes.RAST.CDS.3133 or Aeromonas_bestiarum_S14_bc14__testmultiplegenomes.RAST.CDS.2791 or Aeromonas_bestiarum_S14_bc14__testmultiplegenomes.RAST.CDS.1473 or Aeromonas_bestiarum_S14_bc14__testmultiplegenomes.RAST.CDS.1253 or Aeromonas_bestiarum_S14_bc14__testmultiplegenomes.RAST.CDS.3949

51. anteisopentadecanoyl glycerol 3 phosphate O acyltransferase (R_rxn10209), EC 2.3.1.15
   Glycerol 3-phosphate + aipdcoa => Coenzyme A + 1aipdecg3p  (cytosol)
   Genes: Aeromonas_bestiarum_S14_bc14__testmultiplegenomes.RAST.CDS.681

52. FACOAL150ISO (R_rxn05249), EC 6.2.1.3
   ATP + Coenzyme A + Fatty acid (Iso-C15:0) => Diphosphate + AMP + ipdcoa  (cytosol)
   Genes: Aeromonas_bestiarum_S14_bc14__testmultiplegenomes.RAST.CDS.3949 or Aeromonas_bestiarum_S14_bc14__testmultiplegenomes.RAST.CDS.1253 or Aeromonas_bestiarum_S14_bc14__testmultiplegenomes.RAST.CDS.1473 or Aeromonas_bestiarum_S14_bc14__testmultiplegenomes.RAST.CDS.2791 or Aeromonas_bestiarum_S14_bc14__testmultiplegenomes.RAST.CDS.3133

53. isopentadecanoyl glycerol 3 phosphate O acyltransferase (R_rxn10208), EC 2.3.1.15
   Glycerol 3-phosphate + ipdcoa => Coenzyme A + 1ipdecg3p  (cytosol)
   Genes: Aeromonas_bestiarum_S14_bc14__testmultiplegenomes.RAST.CDS.681

54. FACOAL160ISO (R_rxn05250), EC 6.2.1.3
   ATP + Coenzyme A + Fatty acid (iso-C16:0) => Diphosphate + AMP + ihdcoa  (cytosol)
   Genes: Aeromonas_bestiarum_S14_bc14__testmultiplegenomes.RAST.CDS.1473 or Aeromonas_bestiarum_S14_bc14__testmultiplegenomes.RAST.CDS.3133 or Aeromonas_bestiarum_S14_bc14__testmultiplegenomes.RAST.CDS.2791 or Aeromonas_bestiarum_S14_bc14__testmultiplegenomes.RAST.CDS.1253 or Aeromonas_bestiarum_S14_bc14__testmultiplegenomes.RAST.CDS.3949

55. isohexadecanoyl glycerol 3 phosphate O acyltransferase (R_rxn10210), EC 2.3.1.15
   Glycerol 3-phosphate + ihdcoa => Coenzyme A + 1ihdecg3p  (cytosol)
   Genes: Aeromonas_bestiarum_S14_bc14__testmultiplegenomes.RAST.CDS.681

56. FACOAL170anteiso (R_rxn05251), EC 6.2.1.3
   ATP + Coenzyme A + Fatty acid (Anteiso-C17:0) => Diphosphate + AMP + aihpdcoa  (cytosol)
   Genes: Aeromonas_bestiarum_S14_bc14__testmultiplegenomes.RAST.CDS.3949 or Aeromonas_bestiarum_S14_bc14__testmultiplegenomes.RAST.CDS.1253 or Aeromonas_bestiarum_S14_bc14__testmultiplegenomes.RAST.CDS.2791 or Aeromonas_bestiarum_S14_bc14__testmultiplegenomes.RAST.CDS.3133 or Aeromonas_bestiarum_S14_bc14__testmultiplegenomes.RAST.CDS.1473

57. anteisoheptadecanoyl glycerol 3 phosphate O acyltransferase (R_rxn10206), EC 2.3.1.15
   Glycerol 3-phosphate + aihpdcoa => Coenzyme A + 1aihpdecg3p  (cytosol)
   Genes: Aeromonas_bestiarum_S14_bc14__testmultiplegenomes.RAST.CDS.681

58. FACOAL170ISO (R_rxn05252), EC 6.2.1.3
   ATP + Coenzyme A + Fatty acid (Iso-C17:0) => Diphosphate + AMP + ihpdcoa  (cytosol)
   Genes: Aeromonas_bestiarum_S14_bc14__testmultiplegenomes.RAST.CDS.1473 or Aeromonas_bestiarum_S14_bc14__testmultiplegenomes.RAST.CDS.2791 or Aeromonas_bestiarum_S14_bc14__testmultiplegenomes.RAST.CDS.3133 or Aeromonas_bestiarum_S14_bc14__testmultiplegenomes.RAST.CDS.3949 or Aeromonas_bestiarum_S14_bc14__testmultiplegenomes.RAST.CDS.1253

59. isoheptadecanoyl glycerol 3 phosphate O acyltransferase (R_rxn10205), EC 2.3.1.15
   Glycerol 3-phosphate + ihpdcoa => Coenzyme A + 1ihpdecg3p  (cytosol)
   Genes: Aeromonas_bestiarum_S14_bc14__testmultiplegenomes.RAST.CDS.681

60. 4 methyl 3 hydroxy hexanoyl ACP hydro lyase (R_rxn05361), EC 4.2.1.0
   4-methyl-3-hydroxy-hexanoyl-ACP <=> H2O + 4mthex2eACP  (cytosol)
   Genes: Aeromonas_bestiarum_S14_bc14__testmultiplegenomes.RAST.CDS.1770 or Aeromonas_bestiarum_S14_bc14__testmultiplegenomes.RAST.CDS.2873

61. 6 methyl 3 hydroxy octanoyl ACP hydro lyase (R_rxn05365), EC 4.2.1.0
   6m3hocACP <=> H2O + 6mtoct2eACP  (cytosol)
   Genes: Aeromonas_bestiarum_S14_bc14__testmultiplegenomes.RAST.CDS.2873

62. 8 methyl 3 hydroxy decanoyl ACP hydro lyase (R_rxn05369), EC 4.2.1.0
   8m3hdcaACP <=> H2O + 8mtdec2eACP  (cytosol)
   Genes: Aeromonas_bestiarum_S14_bc14__testmultiplegenomes.RAST.CDS.2873

63. 10 methyl 3 hydroxy dodecanoyl ACP hydro lyase (R_rxn05373), EC 4.2.1.0
   10m3hddcaACP <=> H2O + 10mtddec2eACP  (cytosol)
   Genes: Aeromonas_bestiarum_S14_bc14__testmultiplegenomes.RAST.CDS.1770 or Aeromonas_bestiarum_S14_bc14__testmultiplegenomes.RAST.CDS.2873

64. 12 methyl 3 hydroxy tetra decanoyl ACP hydro lyase (R_rxn05377), EC 4.2.1.0
   12m3hmyrsACP <=> H2O + 12mtmrs2eACP  (cytosol)
   Genes: Aeromonas_bestiarum_S14_bc14__testmultiplegenomes.RAST.CDS.2873

65. 14 methyl 3 hydroxy hexa decanoyl ACP hydro lyase (R_rxn05381), EC 4.2.1.0
   14m3hpalmACP <=> H2O + 14mtpalm2eACP  (cytosol)
   Genes: Aeromonas_bestiarum_S14_bc14__testmultiplegenomes.RAST.CDS.1770 or Aeromonas_bestiarum_S14_bc14__testmultiplegenomes.RAST.CDS.2873

66. 5 methyl 3 hydroxy hexanoyl ACP hydro lyase (R_rxn05386), EC 4.2.1.0
   5m3hhexACP <=> H2O + 5mthex2eACP  (cytosol)
   Genes: Aeromonas_bestiarum_S14_bc14__testmultiplegenomes.RAST.CDS.1770 or Aeromonas_bestiarum_S14_bc14__testmultiplegenomes.RAST.CDS.2873

67. 7 methyl 3 hydroxy octanoyl ACP hydro lyase (R_rxn05390), EC 4.2.1.0
   7m3hocACP <=> H2O + 7mtoct2eACP  (cytosol)
   Genes: Aeromonas_bestiarum_S14_bc14__testmultiplegenomes.RAST.CDS.1770 or Aeromonas_bestiarum_S14_bc14__testmultiplegenomes.RAST.CDS.2873

68. 9 methyl 3 hydroxy decanoyl ACP hydro lyase (R_rxn05394), EC 4.2.1.0
   9m3hdcaACP <=> H2O + 9mtdec2eACP  (cytosol)
   Genes: Aeromonas_bestiarum_S14_bc14__testmultiplegenomes.RAST.CDS.2873

69. 11 methyl 3 hydroxy dodecanoyl ACP hydro lyase (R_rxn05398), EC 4.2.1.0
   11m3hddcaACP <=> H2O + 11mtddec2eACP  (cytosol)
   Genes: Aeromonas_bestiarum_S14_bc14__testmultiplegenomes.RAST.CDS.2873 or Aeromonas_bestiarum_S14_bc14__testmultiplegenomes.RAST.CDS.1770

70. 13 methyl 3 hydroxy tetra decanoyl ACP hydro lyase (R_rxn05402), EC 4.2.1.0
   13m3hmyrsACP <=> H2O + 13mtmrs2eACP  (cytosol)
   Genes: Aeromonas_bestiarum_S14_bc14__testmultiplegenomes.RAST.CDS.2873

71. 15 methyl 3 hydroxy hexa decanoyl ACP hydro lyase (R_rxn05406), EC 4.2.1.0
   15m3hpalmACP <=> H2O + 15mtpalm2eACP  (cytosol)
   Genes: Aeromonas_bestiarum_S14_bc14__testmultiplegenomes.RAST.CDS.2873 or Aeromonas_bestiarum_S14_bc14__testmultiplegenomes.RAST.CDS.1770

72. Acyl carrier protein acetyltransferase (R_rxn05457)
   Coenzyme A + Myristoyl-ACP (n-C14:0ACP) <=> Tetradecanoyl-CoA (n-C14:0CoA) + ACP  (cytosol)
   Genes: Aeromonas_bestiarum_S14_bc14__testmultiplegenomes.RAST.CDS.2839

73. stearyl ACP acyl carrier protein transferase (R_rxn05459), EC 2.3.1.3
   H+ + Coenzyme A + Octadecanoyl-ACP (n-C18:0ACP) <=> ACP + Stearoyl-CoA (n-C18:0CoA)  (cytosol)
   Genes: Aeromonas_bestiarum_S14_bc14__testmultiplegenomes.RAST.CDS.2839

74. acyl acyl carrier protein synthetase n C14 1 (R_rxn08015), EC 6.2.1.20
   ATP + ACP + Tetradecenoate (n-C14:1) => 2 H+ + Diphosphate + AMP + Cis-tetradec-7-enoyl-[acyl-carrier protein] (n-C14:1)  (cytosol)
   Genes: Aeromonas_bestiarum_S14_bc14__testmultiplegenomes.RAST.CDS.2841 or Aeromonas_bestiarum_S14_bc14__testmultiplegenomes.RAST.CDS.4126 or Aeromonas_bestiarum_S14_bc14__testmultiplegenomes.RAST.CDS.4125

75. glycerol 3 phosphate acyltransferase C14 1 (R_rxn08548), EC 2.3.1.15
   2 H+ + Glycerol 3-phosphate + Cis-tetradec-7-enoyl-[acyl-carrier protein] (n-C14:1) => ACP + 1-tetradec-7-enoyl-sn-glycerol 3-phosphate  (cytosol)
   Genes: Aeromonas_bestiarum_S14_bc14__testmultiplegenomes.RAST.CDS.681 or (Aeromonas_bestiarum_S14_bc14__testmultiplegenomes.RAST.CDS.4125 or Aeromonas_bestiarum_S14_bc14__testmultiplegenomes.RAST.CDS.4126 or Aeromonas_bestiarum_S14_bc14__testmultiplegenomes.RAST.CDS.2841)

76. Lysophospholipase L1 2 acylglycerophosphotidate n C14 1 periplasm (R_rxn08798), EC 3.1.1.5
   H2O + 1-tetradec-7-enoyl-sn-glycerol 3-phosphate => 2 H+ + Glycerol 3-phosphate + Tetradecenoate (n-C14:1)  (cytosol)
   Genes: Aeromonas_bestiarum_S14_bc14__testmultiplegenomes.RAST.CDS.3395 or Aeromonas_bestiarum_S14_bc14__testmultiplegenomes.RAST.CDS.609

77. glycerol 3 phosphate acyltransferase C12 0 (R_rxn08546), EC 2.3.1.15
   Glycerol 3-phosphate + Dodecanoyl-ACP (n-C12:0ACP) => ACP + 1-dodecanoyl-sn-glycerol 3-phosphate  (cytosol)
   Genes: Aeromonas_bestiarum_S14_bc14__testmultiplegenomes.RAST.CDS.681 or (Aeromonas_bestiarum_S14_bc14__testmultiplegenomes.RAST.CDS.4125 or Aeromonas_bestiarum_S14_bc14__testmultiplegenomes.RAST.CDS.4126 or Aeromonas_bestiarum_S14_bc14__testmultiplegenomes.RAST.CDS.2841)

78. Lysophospholipase L1 2 acylglycerophosphotidate n C12 0 periplasm (R_rxn08796), EC 3.1.1.5
   H2O + 1-dodecanoyl-sn-glycerol 3-phosphate <=> H+ + Glycerol 3-phosphate + Dodecanoate (n-C12:0)  (cytosol)
   Genes: Aeromonas_bestiarum_S14_bc14__testmultiplegenomes.RAST.CDS.3395 or Aeromonas_bestiarum_S14_bc14__testmultiplegenomes.RAST.CDS.609

79. laurate acyl carrier protein ligase (R_rxn08020), EC 6.2.1.20
   ATP + ACP + Dodecanoate (n-C12:0) => H+ + Diphosphate + AMP + Dodecanoyl-ACP (n-C12:0ACP)  (cytosol)
   Genes: Aeromonas_bestiarum_S14_bc14__testmultiplegenomes.RAST.CDS.4125 or Aeromonas_bestiarum_S14_bc14__testmultiplegenomes.RAST.CDS.4126 or Aeromonas_bestiarum_S14_bc14__testmultiplegenomes.RAST.CDS.2841

80. Lysophospholipase L1 2 acylglycerophosphoethanolamine n C12 0 periplasm (R_rxn08803), EC 3.1.1.5
   H2O + 1-Acyl-sn-glycero-3-phosphoethanolamine (n-C12:0) <=> H+ + Sn-Glycero-3-phosphoethanolamine + Dodecanoate (n-C12:0)  (cytosol)
   Genes: Aeromonas_bestiarum_S14_bc14__testmultiplegenomes.RAST.CDS.3395 or Aeromonas_bestiarum_S14_bc14__testmultiplegenomes.RAST.CDS.609

81. Lysophospholipase L1 2 acylglycerophosphoglycerol n C12 0 periplasm (R_rxn08810), EC 3.1.1.5
   H2O + 1-Acyl-sn-glycero-3-phosphoglycerol (n-C12:0) <=> H+ + Dodecanoate (n-C12:0) + Glycerophosphoglycerol  (cytosol)
   Genes: Aeromonas_bestiarum_S14_bc14__testmultiplegenomes.RAST.CDS.3395 or Aeromonas_bestiarum_S14_bc14__testmultiplegenomes.RAST.CDS.609

82. Lysophospholipase L2 2 acylglycerophosphotidate n C12 0 (R_rxn08817), EC 3.1.1.5
   H2O + 2-dodecanoyl-sn-glycerol 3-phosphate <=> 2 H+ + Glycerol 3-phosphate + Dodecanoate (n-C12:0)  (cytosol)
   Genes: Aeromonas_bestiarum_S14_bc14__testmultiplegenomes.RAST.CDS.3395 or Aeromonas_bestiarum_S14_bc14__testmultiplegenomes.RAST.CDS.609

83. Lysophospholipase L2 2 acylglycerophosphoethanolamine n C12 0 (R_rxn08838), EC 3.1.1.5
   H2O + 2-Acyl-sn-glycero-3-phosphoethanolamine (n-C12:0) <=> H+ + Sn-Glycero-3-phosphoethanolamine + Dodecanoate (n-C12:0)  (cytosol)
   Genes: Aeromonas_bestiarum_S14_bc14__testmultiplegenomes.RAST.CDS.3395 or Aeromonas_bestiarum_S14_bc14__testmultiplegenomes.RAST.CDS.609

84. Lysophospholipase L2 2 acylglycerophosphoglycerol n C12 0 (R_rxn08845), EC 3.1.1.5
   H2O + 2-Acyl-sn-glycero-3-phosphoglycerol (n-C12:0) <=> H+ + Dodecanoate (n-C12:0) + Glycerophosphoglycerol  (cytosol)
   Genes: Aeromonas_bestiarum_S14_bc14__testmultiplegenomes.RAST.CDS.3395 or Aeromonas_bestiarum_S14_bc14__testmultiplegenomes.RAST.CDS.609

85. Glycerophosphodiester phosphodiesterase (R_rxn08669), EC 3.1.4.46
   H2O + Glycerophosphoglycerol => H+ + Glycerol 3-phosphate + Glycerol  (cytosol)
   Genes: Aeromonas_bestiarum_S14_bc14__testmultiplegenomes.RAST.CDS.3938

86. glycerol 3 phosphate acyltransferase C14 0 (R_rxn08547), EC 2.3.1.15
   Glycerol 3-phosphate + Myristoyl-ACP (n-C14:0ACP) => ACP + 1-tetradecanoyl-sn-glycerol 3-phosphate  (cytosol)
   Genes: Aeromonas_bestiarum_S14_bc14__testmultiplegenomes.RAST.CDS.681

87. 1 tetradecanoyl sn glycerol 3 phosphate O acyltransferase n C14 0 (R_rxn08084), EC 2.3.1.51
   H+ + Myristoyl-ACP (n-C14:0ACP) + 1-tetradecanoyl-sn-glycerol 3-phosphate => ACP + 1,2-ditetradecanoyl-sn-glycerol 3-phosphate  (cytosol)
   Genes: Aeromonas_bestiarum_S14_bc14__testmultiplegenomes.RAST.CDS.4481

88. acyl acyl carrier protein synthetase n C16 1 (R_rxn08017), EC 6.2.1.20
   ATP + ACP + Hexadecenoate (n-C16:1) => 2 H+ + Diphosphate + AMP + Cis-hexadec-9-enoyl-[acyl-carrier protein] (n-C16:1)  (cytosol)
   Genes: Aeromonas_bestiarum_S14_bc14__testmultiplegenomes.RAST.CDS.4126 or Aeromonas_bestiarum_S14_bc14__testmultiplegenomes.RAST.CDS.4125 or Aeromonas_bestiarum_S14_bc14__testmultiplegenomes.RAST.CDS.2841

89. glycerol 3 phosphate acyltransferase C16 1 (R_rxn08550), EC 2.3.1.15
   2 H+ + Glycerol 3-phosphate + Cis-hexadec-9-enoyl-[acyl-carrier protein] (n-C16:1) => ACP + 1-hexadec-9-enoyl-sn-glycerol 3-phosphate  (cytosol)
   Genes: Aeromonas_bestiarum_S14_bc14__testmultiplegenomes.RAST.CDS.681

90. Lysophospholipase L1 2 acylglycerophosphotidate n C16 1 periplasm (R_rxn08800), EC 3.1.1.5
   H2O + 1-hexadec-9-enoyl-sn-glycerol 3-phosphate <=> 2 H+ + Glycerol 3-phosphate + Hexadecenoate (n-C16:1)  (cytosol)
   Genes: Aeromonas_bestiarum_S14_bc14__testmultiplegenomes.RAST.CDS.3395 or Aeromonas_bestiarum_S14_bc14__testmultiplegenomes.RAST.CDS.609

91. glycerol 3 phosphate acyltransferase C16 0 (R_rxn08549), EC 2.3.1.15
   2 H+ + Glycerol 3-phosphate + Palmitoyl-ACP (n-C16:0ACP) => ACP + 1-hexadecanoyl-sn-glycerol 3-phosphate  (cytosol)
   Genes: Aeromonas_bestiarum_S14_bc14__testmultiplegenomes.RAST.CDS.681 or (Aeromonas_bestiarum_S14_bc14__testmultiplegenomes.RAST.CDS.2841 or Aeromonas_bestiarum_S14_bc14__testmultiplegenomes.RAST.CDS.4125 or Aeromonas_bestiarum_S14_bc14__testmultiplegenomes.RAST.CDS.4126)

92. Lysophospholipase L1 2 acylglycerophosphotidate n C16 0 periplasm (R_rxn08799), EC 3.1.1.5
   H2O + 1-hexadecanoyl-sn-glycerol 3-phosphate <=> 2 H+ + Glycerol 3-phosphate + Hexadecanoate (n-C16:0)  (cytosol)
   Genes: Aeromonas_bestiarum_S14_bc14__testmultiplegenomes.RAST.CDS.3395 or Aeromonas_bestiarum_S14_bc14__testmultiplegenomes.RAST.CDS.609

93. glycerol 3 phosphate acyltransferase C18 0 (R_rxn08551), EC 2.3.1.15
   H+ + Glycerol 3-phosphate + Octadecanoyl-ACP (n-C18:0ACP) => ACP + 1-octadecanoyl-sn-glycerol 3-phosphate  (cytosol)
   Genes: Aeromonas_bestiarum_S14_bc14__testmultiplegenomes.RAST.CDS.681

94. Lysophospholipase L1 2 acylglycerophosphotidate n C18 0 periplasm (R_rxn08801), EC 3.1.1.5
   H2O + 1-octadecanoyl-sn-glycerol 3-phosphate <=> H+ + Glycerol 3-phosphate + Octadecanoate (n-C18:0)  (cytosol)
   Genes: Aeromonas_bestiarum_S14_bc14__testmultiplegenomes.RAST.CDS.3395 or Aeromonas_bestiarum_S14_bc14__testmultiplegenomes.RAST.CDS.609

95. glycerol 3 phosphate acyltransferase C18 1 (R_rxn08552), EC 2.3.1.15
   2 H+ + Glycerol 3-phosphate + Cis-octadec-11-enoyl-[acyl-carrier protein] (n-C18:1) => ACP + 1-octadec-11-enoyl-sn-glycerol 3-phosphate  (cytosol)
   Genes: Aeromonas_bestiarum_S14_bc14__testmultiplegenomes.RAST.CDS.681

96. 1 octadec 7 enoyl sn glycerol 3 phosphate O acyltransferase n C18 1 (R_rxn08089), EC 2.3.1.51
   H+ + 1-octadec-11-enoyl-sn-glycerol 3-phosphate + Cis-octadec-11-enoyl-[acyl-carrier protein] (n-C18:1) => ACP + 1,2-dioctadec-11-enoyl-sn-glycerol 3-phosphate  (cytosol)
   Genes: Aeromonas_bestiarum_S14_bc14__testmultiplegenomes.RAST.CDS.4481

97. diacylglycerol kinase n C18 1 (R_rxn08300), EC 2.7.1.107
   ATP + 1,2-Diacyl-sn-glycerol (dioctadec-11-enoyl, n-C18:1) <=> ADP + 1,2-dioctadec-11-enoyl-sn-glycerol 3-phosphate  (cytosol)
   Genes: Aeromonas_bestiarum_S14_bc14__testmultiplegenomes.RAST.CDS.3402

98. CDP diacylglycerol synthetase n C18 1 (R_rxn08312), EC 2.7.7.41
   CTP + 1,2-dioctadec-11-enoyl-sn-glycerol 3-phosphate => H+ + Diphosphate + CDP-1,2-dioctadec-11-enoylglycerol  (cytosol)
   Genes: Aeromonas_bestiarum_S14_bc14__testmultiplegenomes.RAST.CDS.1763

99. Phosphatidylglycerol synthase n C18 1 (R_rxn09114), EC 2.7.8.5
   Glycerol 3-phosphate + CDP-1,2-dioctadec-11-enoylglycerol <=> CMP + Phosphatidylglycerophosphate (dioctadec-11-enoyl, n-C18:1)  (cytosol)
   Genes: Aeromonas_bestiarum_S14_bc14__testmultiplegenomes.RAST.CDS.3494

100. phosphatidylglycerol phosphate phosphatase periplasm n C18 1 (R_rxn09107), EC 3.1.3.27
   H2O + Phosphatidylglycerophosphate (dioctadec-11-enoyl, n-C18:1) => H+ + Phosphate + Phosphatidylglycerol (dioctadec-11-enoyl, n-C18:1)  (cytosol)
   Genes: Aeromonas_bestiarum_S14_bc14__testmultiplegenomes.RAST.CDS.4048 or Aeromonas_bestiarum_S14_bc14__testmultiplegenomes.RAST.CDS.3344

101. Phosphatidylserine syntase n C18 1 (R_rxn09211), EC 2.7.8.8
   L-Serine + CDP-1,2-dioctadec-11-enoylglycerol => 2 H+ + CMP + Phosphatidylserine (dioctadec-11-enoyl, n-C18:1)  (cytosol)
   Genes: Aeromonas_bestiarum_S14_bc14__testmultiplegenomes.RAST.CDS.782

102. Phosphatidylserine decarboxylase n C18 1 (R_rxn09203), EC 4.1.1.65
   2 H+ + Phosphatidylserine (dioctadec-11-enoyl, n-C18:1) => CO2 + Phosphatidylethanolamine (dioctadec-11-enoyl, n-C18:1)  (cytosol)
   Genes: Aeromonas_bestiarum_S14_bc14__testmultiplegenomes.RAST.CDS.4181 or Aeromonas_bestiarum_S14_bc14__testmultiplegenomes.RAST.CDS.334

103. Lysophospholipase L1 2 acylglycerophosphotidate n C18 1 periplasm (R_rxn08802), EC 3.1.1.5
   H2O + 1-octadec-11-enoyl-sn-glycerol 3-phosphate <=> 2 H+ + Glycerol 3-phosphate + Octadecenoate (n-C18:1)  (cytosol)
   Genes: Aeromonas_bestiarum_S14_bc14__testmultiplegenomes.RAST.CDS.3395 or Aeromonas_bestiarum_S14_bc14__testmultiplegenomes.RAST.CDS.609

104. glycerol 3 phosphate dehydrogenase menaquinone 8 (R_rxn08557), EC 1.1.99.5
   Glycerol 3-phosphate + Menaquinone 8 => Dihydroxyacetone phosphate + Menaquinol 8  (cytosol)
   Genes: Aeromonas_bestiarum_S14_bc14__testmultiplegenomes.RAST.CDS.2320 or (Aeromonas_bestiarum_S14_bc14__testmultiplegenomes.RAST.CDS.3046 and Aeromonas_bestiarum_S14_bc14__testmultiplegenomes.RAST.CDS.3047)

105. Glycerone phosphate phosphohydrolase (R_rxn00743), EC 3.1.3.1, 3.1.3.2
   H2O + Dihydroxyacetone phosphate => Phosphate + Dihydroxyacetone  (cytosol)
   Genes: Aeromonas_bestiarum_S14_bc14__testmultiplegenomes.RAST.CDS.3514 or Aeromonas_bestiarum_S14_bc14__testmultiplegenomes.RAST.CDS.3515

106. fumarate reductase (R_rxn08527), EC 1.3.99.1
   Fumarate + Menaquinol 8 <=> Succinate + Menaquinone 8  (cytosol)
   Genes: Aeromonas_bestiarum_S14_bc14__testmultiplegenomes.RAST.CDS.3943 and Aeromonas_bestiarum_S14_bc14__testmultiplegenomes.RAST.CDS.3098 and Aeromonas_bestiarum_S14_bc14__testmultiplegenomes.RAST.CDS.3099 and Aeromonas_bestiarum_S14_bc14__testmultiplegenomes.RAST.CDS.3944

107. dihydroorotic acid menaquinone 8 (R_rxn08336), EC 1.3.3.1
   dhor_S + Menaquinone 8 => Orotate + Menaquinol 8  (cytosol)
   Genes: Aeromonas_bestiarum_S14_bc14__testmultiplegenomes.RAST.CDS.2880

108. Trimethylamine N oxide reductase menaquinol 8 (R_rxn09313)
   H+ + Menaquinol 8 + Trimethylamine N-oxide <=> H2O + Menaquinone 8 + Trimethylamine  (cytosol)
   Genes: Aeromonas_bestiarum_S14_bc14__testmultiplegenomes.RAST.CDS.295 or Aeromonas_bestiarum_S14_bc14__testmultiplegenomes.RAST.CDS.296

109. NADH dehydrogenase menaquinone 8 0 protons (R_rxn08971), EC 1.6.5.3
   H+ + Nicotinamide adenine dinucleotide - reduced + Menaquinone 8 => Nicotinamide adenine dinucleotide + Menaquinol 8  (cytosol)
   Genes: Aeromonas_bestiarum_S14_bc14__testmultiplegenomes.RAST.CDS.322 or Aeromonas_bestiarum_S14_bc14__testmultiplegenomes.RAST.CDS.3241

110. R02508 (R_rxn01816), EC 2.5.1.48
   H+ + Succinate + L-Cystathionine <=> L-Cysteine + O-Succinyl-L-homoserine  (cytosol)
   Genes: Aeromonas_bestiarum_S14_bc14__testmultiplegenomes.RAST.CDS.1099

111. Gly Cys aminopeptidase (R_rxn12844), EC 3.4.11.2
   H2O + glycys <=> Glycine + L-Cysteine  (cytosol)
   Genes: Aeromonas_bestiarum_S14_bc14__testmultiplegenomes.RAST.CDS.1756 or Aeromonas_bestiarum_S14_bc14__testmultiplegenomes.RAST.CDS.2350 or Aeromonas_bestiarum_S14_bc14__testmultiplegenomes.RAST.CDS.2884 or Aeromonas_bestiarum_S14_bc14__testmultiplegenomes.RAST.CDS.4447 or Aeromonas_bestiarum_S14_bc14__testmultiplegenomes.RAST.CDS.2350 or (Aeromonas_bestiarum_S14_bc14__testmultiplegenomes.RAST.CDS.2438 or Aeromonas_bestiarum_S14_bc14__testmultiplegenomes.RAST.CDS.2437)

112. methionyl aminopeptidase (R_rxn12634)
   H2O + L glycinylglutamate <=> L-Glutamate + Glycine  (cytosol)
   Genes: Aeromonas_bestiarum_S14_bc14__testmultiplegenomes.RAST.CDS.1756 or Aeromonas_bestiarum_S14_bc14__testmultiplegenomes.RAST.CDS.2350 or Aeromonas_bestiarum_S14_bc14__testmultiplegenomes.RAST.CDS.2884 or Aeromonas_bestiarum_S14_bc14__testmultiplegenomes.RAST.CDS.4447 or Aeromonas_bestiarum_S14_bc14__testmultiplegenomes.RAST.CDS.2350 or (Aeromonas_bestiarum_S14_bc14__testmultiplegenomes.RAST.CDS.2438 or Aeromonas_bestiarum_S14_bc14__testmultiplegenomes.RAST.CDS.2437)

113. 10 Formyltetrahydrofolate L glutamate ligase ADP forming (R_rxn01210), EC 6.3.2.12, 6.3.2.17
   ATP + L-Glutamate + 10-Formyltetrahydrofolate => H+ + ADP + Phosphate + 10-Formyltetrahydrofolyl L-glutamate  (cytosol)
   Genes: Aeromonas_bestiarum_S14_bc14__testmultiplegenomes.RAST.CDS.3337 and Aeromonas_bestiarum_S14_bc14__testmultiplegenomes.RAST.CDS.3337